(R)-pantothenate biosynthesis in Alkalibacterium olivapovliticus

Class: Cofactor biosynthesis. Proteins placed by automatic annotation (unreviewed entries).

Sub-pathway: (R)-pantoate from 3-methyl-2-oxobutanoate
Step 2 of 2: 2-dehydropantoate 2-reductase (EC 1.1.1.169). Genes: CLV38_11096 (A0A2T0W7F5), CLV38_10420 (A0A2T0WA68)
  (R)-pantoate + NADP(+) = 2-dehydropantoate + NADPH + H(+) [RHEA:16233]
